Organism: Paraclostridium bifermentans. Proteins placed by automatic annotation (unreviewed entries).

Sub-pathway: dimethylallyl diphosphate from (2E)-4-hydroxy-3-methylbutenyl diphosphate
Step 1 of 1: 4-hydroxy-3-methylbut-2-enyl diphosphate reductase (EC 1.17.7.4). Genes: ispH (D4A35_01565, A0A5P3XBG6)
  dimethylallyl diphosphate + 2 oxidized [2Fe-2S]-[ferredoxin] + H2O = (2E)-4-hydroxy-3-methylbut-2-enyl diphosphate + 2 reduced [2Fe-2S]-[ferredoxin] + 2 H(+) [RHEA:24825]
  isopentenyl diphosphate + 2 oxidized [2Fe-2S]-[ferredoxin] + H2O = (2E)-4-hydroxy-3-methylbut-2-enyl diphosphate + 2 reduced [2Fe-2S]-[ferredoxin] + 2 H(+) [RHEA:24488]

Pathway: dimethylallyl diphosphate biosynthesis (isoprenoid biosynthesis) in Paraclostridium bifermentans.
